Mycolic acid biosynthesis in Nocardioides oleivorans

Class: Lipid metabolism. Proteins placed by automatic annotation (unreviewed entries).

Member: enoyl-[acyl-carrier-protein] reductase (NADH) (EC 1.3.1.9). Genes: fabI (EUA93_20255, A0A4Q2RNM0)
  a 2,3-saturated acyl-[ACP] + NAD(+) = a (2E)-enoyl-[ACP] + NADH + H(+) [RHEA:10240]
